Organism: Apteryx mantelli. Proteins placed by automatic annotation (unreviewed entries).

Member: small monomeric GTPase (EC 3.6.5.2). Genes: RAB40B (A0A8B7JZU4)
  GTP + H2O = GDP + phosphate + H(+) [RHEA:19669]
Other members. Genes: RNF182 (A0A8B7I9D0), SOCS1 (A0A8B7ID95), ASB4 (A0A8B7IDN3), FBXO43 (A0A8B7IEK6), RNF152 (A0A8B7IET9), ASB5 (A0A8B7IFC5), UHRF1 (A0A8B7IGZ8), ASB10 (A0A8B7III4), SIAH2 (A0A8B7IJD8), SOCS5 (A0A8B7IKJ3), TRIP12 (A0A8B7ILR2), ITCH (A0A8B7IMU0), RNF185 (A0A8B7IN63), MIB2 (A0A8B7IPX6), RNF114 (A0A8B7IQ90), NEDD4L (A0A8B7ISM7), CBLL1 (A0A8B7IUE9), ASB1 (A0A8B7IZZ0), ASB12 (A0A8B7J054), CUL2 (A0A8B7J154), SIAH3 (A0A8B7J1X7), ASB11 (A0A8B7J4S9), FBXO45 (A0A8B7JA06), SPOP (A0A8B7JAJ9), ASB9 (A0A8B7JAL4), RNF168 (A0A8B7JB66), CISH (A0A8B7JBT9), HECW2 (A0A8B7JCU7), KLHL20 (A0A8B7JG27), KCTD21 (A0A8B7JG32), LTN1 (A0A8B7JI60), ASB14 (A0A8B7JIY3), RNF2 (A0A8B7JL52), ASB7 (A0A8B7JLB6), RNF43 (A0A8B7JM72), WWP1 (A0A8B7JMS4), KLHL21 (A0A8B7JP85), FBXO5 (A0A8B7JQT9), TIPARP (A0A8B7JR28), NEDD4 (A0A8B7JRU1), CRBN (A0A8B7JRV6), KLHL25 (A0A8B7JSX7), NEURL2 (A0A8B7JTD1), SPSB3 (A0A8B7K479), SOCS6 (A0ABM4E2E0), RNF146 (A0ABM4EAX4), SOCS4 (A0ABM4EEX2)

Pathway: protein ubiquitination (protein modification) in Apteryx mantelli.
